A KEGG organism pathway
Organism: Fructilactobacillus carniphilus (Prokaryotes > Bacteria > Bacilli > Fructilactobacillus)
The steps and any description are KEGG's general ones. This genome's genes are matched to them by orthology.
Only part of this genome's gene assignments is listed here.

## Reactions
  Pyruvate => (S)-2-Acetolactate. (S)-2-Acetolactate + CO2 <=> 2 Pyruvate (R00226, EC 2.2.1.6). Catalysed by acetolactate synthase I/II/III large subunit: alsS (M3M37_03630).
  (S)-2-Acetolactate => (R)-Acetoin. (S)-2-Acetolactate <=> (R)-Acetoin + CO2 (R02948, EC 4.1.1.5). Catalysed by acetolactate decarboxylase: budA (M3M37_03625).

The pathway described above: C5-Branched dibasic acid metabolism - Fructilactobacillus carniphilus
KEGG pathway fcp00660
Class: Metabolism > Carbohydrate metabolism
